Transport in Paenibacillus apiarius NRRL B 23460
Subsystem of EMBL GEMs Paenibacillus apiarius NRRL B 23460, a genome-scale metabolic model of Paenibacillus apiarius NRRL B 23460. It holds 96 reactions and 133 genes.
The model file names no subsystems; reactions are grouped by the subsystem or pathway that their identifiers have in BiGG, VMH, KEGG or MetaCyc, so a group may be only a fragment of its pathway.

1. 2  hydroxymethyl phenol transport inout via proton symport (2HXMPt6)
   H+ [extracellular space] + 2 Hydroxymethyl phenol [extracellular space] <=> H+ [cytosol] + 2 Hydroxymethyl phenol [cytosol]

2. 3  AMP transport inout via proton symport (3AMPt6)
   3'-AMP [extracellular space] + H+ [extracellular space] <=> H+ [cytosol] + 3'-AMP [cytosol]

3. 3  CMP transport in via proton symport (3CMPt6)
   3'-cmp [extracellular space] + H+ [extracellular space] <=> H+ [cytosol] + 3'-cmp [cytosol]

4. Guanosine 3  phsophate transport inout via proton symport (3GMPt6)
   3'-GMP [extracellular space] + H+ [extracellular space] <=> H+ [cytosol] + 3'-GMP [cytosol]

5. 3  UMP transport in via proton symport (3UMPt6)
   3'-UMP [extracellular space] + H+ [extracellular space] <=> H+ [cytosol] + 3'-UMP [cytosol]

6. L arabinitol transport via passive diffusion (ABTt_1)
   L Arabinitol [extracellular space] <=> L Arabinitol [cytosol]

7. N-Acetyl-D-glucosamine transport via PEP:Pyr PTS (ACGApts)
   Phosphoenolpyruvate [cytosol] + N-Acetyl-D-glucosamine [extracellular space] => N-Acetyl-D-glucosamine 6-phosphate [cytosol] + Pyruvate [cytosol]
   Genes: (JSQ80_RS11695 [WP_019421956_1] and WP_087435336.1 and WP_087435339.1) or (WP_087432691.1 and WP_087435336.1 and JSQ80_RS14000 [WP_087435340_1]) or (WP_087432691.1 and WP_087433066.1 and JSQ80_RS14000 [WP_087435340_1] and JSQ80_RS13995 [WP_087435341_1])

8. L-arabinose transport via ABC system (ARBabc), EC 3.6.3.17
   ATP [cytosol] + H2O [cytosol] + L-Arabinose [extracellular space] => ADP [cytosol] + L-Arabinose [cytosol] + H+ [cytosol] + Phosphate [cytosol]
   Genes: WP_087432801.1 and WP_087433541.1 and WP_087435028.1

9. Arbutin transport via PEPPyr PTS (ARBTpts)
   Phosphoenolpyruvate [cytosol] + Arbutin [extracellular space] => Arbutin 6-phosphate [cytosol] + Pyruvate [cytosol]

10. L aspartate reversible transport via proton symport (ASPt2r)
   L-Aspartate [extracellular space] + H+ [extracellular space] <=> L-Aspartate [cytosol] + H+ [cytosol]
   Genes: WP_087431792.1

11. Calcium efflux  via ABC system (CA2abc1), EC 3.6.3, 3.6.3.8
   ATP [cytosol] + Calcium [cytosol] + H2O [cytosol] => ADP [cytosol] + H+ [cytosol] + Phosphate [cytosol] + Calcium [extracellular space]
   Genes: WP_087432719.1

12. Cadmium transport out via ABC system (CD2abc1), EC 3.6.3.46
   ATP [cytosol] + Cadmium [cytosol] + H2O [cytosol] => ADP [cytosol] + H+ [cytosol] + Phosphate [cytosol] + Cadmium [extracellular space]
   Genes: WP_087435728.1

13. Cellobiose transport via PEP:Pyr PTS (CELLBpts_1)
   Phosphoenolpyruvate [cytosol] + Cellobiose [extracellular space] => Pyruvate [periplasm] + 6pgg c [cytosol]

14. Choline transport via ABC system (CHLabc)
   ATP [cytosol] + H2O [cytosol] + Choline [extracellular space] => ADP [cytosol] + Choline [cytosol] + H+ [cytosol] + Phosphate [cytosol]
   Genes: (WP_087433555.1 and WP_087433556.1) or (WP_087435664.1 and WP_087435665.1 and WP_087435666.1 and JSQ80_RS05335 [WP_087435667_1])

15. Choline sulfate transport in via ABC system (CHOLSabc_1)
   ATP [cytosol] + H2O [cytosol] + Choline sulfate [extracellular space] => ADP [cytosol] + H+ [cytosol] + Phosphate [cytosol] + Choline sulfate [cytosol]
   Genes: WP_087435664.1 and WP_087435665.1 and WP_087435666.1 and JSQ80_RS05335 [WP_087435667_1]

16. Citrate transport in via Ni complex (CITt12)
   Citrate [extracellular space] + H+ [extracellular space] + Nickel [extracellular space] => Citrate [cytosol] + H+ [cytosol] + Nickel [cytosol]

17. L-carnitine transport via ABC system (CRNabc)
   ATP [cytosol] + H2O [cytosol] + L-Carnitine [extracellular space] => ADP [cytosol] + L-Carnitine [cytosol] + H+ [cytosol] + Phosphate [cytosol]
   Genes: (WP_087433555.1 and WP_087433556.1) or (WP_087435664.1 and WP_087435665.1 and WP_087435666.1 and JSQ80_RS05335 [WP_087435667_1])

18. Copper export via ATPase (Cut1), EC 3.6.3.4
   ATP [cytosol] + Cu2+ [cytosol] + H2O [cytosol] => ADP [cytosol] + H+ [cytosol] + Phosphate [cytosol] + Cu2+ [extracellular space]
   Genes: WP_087431972.1 or WP_087435038.1

19. Cytidine transport in via proton symport (CYTDt2)
   Cytidine [extracellular space] + H+ [extracellular space] => Cytidine [cytosol] + H+ [cytosol]
   Genes: WP_087434488.1 or WP_087435314.1

20. Diacetyl transport out via proton antiport (DACTt3)
   H+ [extracellular space] + Diacetyl [cytosol] => H+ [cytosol] + Diacetyl [extracellular space]

21. D-alanine transport via proton symport (DALAt2r)
   D-Alanine [extracellular space] + H+ [extracellular space] <=> D-Alanine [cytosol] + H+ [cytosol]
   Genes: WP_087436078.1

22. Dodecanoate transport via proton symport (DDCAt2pp)
   Dodecanoate (n-C12:0) [periplasm] + H+ [periplasm] => Dodecanoate (n-C12:0) [cytosol] + H+ [cytosol]

23. Dextrin transport in via proton symport (DEXTRINt2)
   H+ [extracellular space] + Dextrin [extracellular space] => H+ [cytosol] + Dextrin [cytosol]

24. Dipeptide transport via ABC system  cgly (DIPEPabc15)
   ATP [cytosol] + H2O [cytosol] + Cys-Gly [extracellular space] => ADP [cytosol] + Cys-Gly [cytosol] + H+ [cytosol] + Phosphate [cytosol]
   Genes: WP_087433621.1 and WP_087434567.1 and JSQ80_RS15260 [WP_087434570_1] and WP_087434571.1

25. Ethanolamine transport inout via proton symport (ETHAt6)
   Ethanolamine [extracellular space] + H+ [extracellular space] => Ethanolamine [cytosol] + H+ [cytosol]
   Genes: WP_087432119.1

26. Iron (II) transport via ABC system (FE2abc)
   ATP [cytosol] + H2O [cytosol] + Fe2+ [extracellular space] => ADP [cytosol] + Fe2+ [cytosol] + H+ [cytosol] + Phosphate [cytosol]
   Genes: WP_087433373.1 or ychF [WP_087433939_1]

27. Ferric iron uptake, plasma membrane (FE3t)
   Fe3+ [extracellular space] => Fe3+ [cytosol]
   Genes: WP_087434538.1 and WP_087434539.1 and WP_087435040.1

28. Formate transport in via proton symport (FORt2)
   Formate [extracellular space] + H+ [extracellular space] => Formate [cytosol] + H+ [cytosol]
   Genes: WP_087433854.1

29. D-galactose transport via ABC system (GALabc), EC 3.6.3.17
   ATP [cytosol] + H2O [cytosol] + D-Galactose [extracellular space] => ADP [cytosol] + D-Galactose [cytosol] + H+ [cytosol] + Phosphate [cytosol]
   Genes: WP_087435023.1

30. Galactitol transport via PEP:Pyr PTS (GALTpts)
   Phosphoenolpyruvate [cytosol] + Galactitol [extracellular space] => Galactitol 1-phosphate [cytosol] + Pyruvate [cytosol]

31. D-galacturonate transport via proton symport, reversible (GALURt2r)
   D-Galacturonate [extracellular space] + H+ [extracellular space] <=> D-Galacturonate [cytosol] + H+ [cytosol]
   Genes: WP_087433273.1 or JSQ80_RS17035 [WP_087435945_1]

32. D-glucosamine transport via PEP:Pyr PTS (GAMpts)
   Phosphoenolpyruvate [cytosol] + D-Glucosamine [extracellular space] => D-Glucosamine 6-phosphate [cytosol] + Pyruvate [cytosol]
   Genes: JSQ80_RS11695 [WP_019421956_1] and JSQ80_RS19885 [WP_087432690_1] and WP_087435339.1

33. Gamma butyrobetaine transport in via ABC system (GBBTNabc)
   ATP [cytosol] + H2O [cytosol] + Gamma-butyrobetaine [extracellular space] => ADP [cytosol] + Gamma-butyrobetaine [cytosol] + H+ [cytosol] + Phosphate [cytosol]
   Genes: WP_087435664.1 and WP_087435665.1 and WP_087435666.1 and JSQ80_RS05335 [WP_087435667_1]

34. D-glucose transport via PEP:Pyr PTS (GLCpts)
   Phosphoenolpyruvate [cytosol] + D-Glucose [extracellular space] => D-Glucose 6-phosphate [cytosol] + Pyruvate [cytosol]
   Genes: (JSQ80_RS11695 [WP_019421956_1] and WP_087433216.1 and WP_087435339.1) or (WP_087432691.1 and WP_087433066.1 and JSQ80_RS14000 [WP_087435340_1] and JSQ80_RS13995 [WP_087435341_1])

35. D-glucuronate transport via proton symport, reversible (GLCURt2r)
   D-Glucuronate [extracellular space] + H+ [extracellular space] <=> D-Glucuronate [cytosol] + H+ [cytosol]
   Genes: WP_087433273.1 or JSQ80_RS17035 [WP_087435945_1]

36. L-glutamine transport via ABC system (GLNabc), EC 3.6.3.21
   ATP [cytosol] + H2O [cytosol] + L-Glutamine [extracellular space] => ADP [cytosol] + L-Glutamine [cytosol] + H+ [cytosol] + Phosphate [cytosol]
   Genes: WP_087434235.1 and JSQ80_RS02290 [WP_087434236_1] and WP_087434237.1 and WP_087434238.1

37. L-glutamate transport via ABC system (GLUabc), EC 3.6.3.21
   ATP [cytosol] + H2O [cytosol] + L-Glutamate [extracellular space] => ADP [cytosol] + L-Glutamate [cytosol] + H+ [cytosol] + Phosphate [cytosol]
   Genes: WP_087435568.1 and JSQ80_RS27390 [WP_087435569_1]

38. L glutamate transport via proton symport  reversible (GLUt2r)
   L-Glutamate [extracellular space] + H+ [extracellular space] <=> L-Glutamate [cytosol] + H+ [cytosol]
   Genes: WP_087431792.1 or WP_087433019.1 or WP_087433818.1

39. Glucan transport via ATP transporter (GLUCAN2abc)
   ATP [cytosol] + H2O [cytosol] + Beta-1,3/1,4-glucan (Barley, n=6, Glc beta1->3,4 Glc) [extracellular space] => ADP [cytosol] + H+ [cytosol] + Phosphate [cytosol] + Beta-1,3/1,4-glucan (Barley, n=6, Glc beta1->3,4 Glc) [cytosol]

40. Glucan transport via ATP transporter (GLUCANabc)
   ATP [cytosol] + H2O [cytosol] + Beta-1,3/1,4-glucan (Barley, n=4, Glc beta1->3,4 Glc) [extracellular space] => ADP [cytosol] + H+ [cytosol] + Phosphate [cytosol] + Beta-1,3/1,4-glucan (Barley, n=4, Glc beta1->3,4 Glc) [cytosol]

41. Na+/glutamate symport (GLUt4)
   L-Glutamate [extracellular space] + Sodium [extracellular space] => L-Glutamate [cytosol] + Sodium [cytosol]
   Genes: WP_087431792.1 or WP_087435003.1

42. Glycerol 3 phosphate transport in via proton symport (GLY3Pt2)
   Glycerol 3-phosphate [extracellular space] + H+ [extracellular space] => Glycerol 3-phosphate [cytosol] + H+ [cytosol]
   Genes: WP_087432682.1

43. Glycine betaine transport via ABC system (GLYBabc)
   ATP [cytosol] + H2O [cytosol] + Glycine betaine [extracellular space] => ADP [cytosol] + Glycine betaine [cytosol] + H+ [cytosol] + Phosphate [cytosol]
   Genes: (WP_087433555.1 and WP_087433556.1) or (WP_087432483.1 and WP_087432484.1 and WP_087432485.1) or (WP_087435664.1 and WP_087435665.1 and WP_087435666.1 and JSQ80_RS05335 [WP_087435667_1])

44. Glycine betaine transport via proton symport, reversible (GLYBt2r)
   Glycine betaine [extracellular space] + H+ [extracellular space] <=> Glycine betaine [cytosol] + H+ [cytosol]
   Genes: WP_087435155.1

45. Sn-Glycerol 3-phosphate transport via ABC system (GLYC3Pabc), EC 3.6.3.20
   ATP [cytosol] + H2O [cytosol] + Glycerol 3-phosphate [extracellular space] => ADP [cytosol] + Glycerol 3-phosphate [cytosol] + H+ [cytosol] + Phosphate [cytosol]
   Genes: (WP_087432561.1 and JSQ80_RS19145 [WP_087432562_1] and JSQ80_RS19150 [WP_087432563_1]) or (JSQ80_RS11585 [WP_087434393_1] and WP_087434448.1 and JSQ80_RS11885 [WP_087434449_1] and WP_087434477.1)

46. Glycerol transport via uniport (facilitated diffusion) (GLYCt1)
   Glycerol [extracellular space] => Glycerol [cytosol]
   Genes: WP_087433405.1

47. Hexadecanoate transport via proton symport (HDCAt2pp)
   H+ [periplasm] + Hexadecanoate (n-C16:0) [periplasm] => H+ [cytosol] + Hexadecanoate (n-C16:0) [cytosol]
   Genes: JSQ80_RS27510 [WP_087435549_1]

48. Mercury transport (HGt)
   Hg2+ [extracellular space] <=> Hg2+ [cytosol]
   Genes: JSQ80_RS06665 [WP_087431971_1]

49. Hydroquinone transport inout via proton symport (HQNt6)
   H+ [extracellular space] + Hydroquinone [extracellular space] <=> H+ [cytosol] + Hydroquinone [cytosol]

50. Indoleacetaldehyde transport  extracellular (ID3ACALDt)
   Indole 3 acetaldehyde [cytosol] <=> Indole 3 acetaldehyde [extracellular space]

51. Inositol transport in via proton symport (INSTt2)
   H+ [extracellular space] + Myo-Inositol [extracellular space] <=> H+ [cytosol] + Myo-Inositol [cytosol]

52. Potassium ABC transporter (Kabc), EC 3.6.3.12
   ATP [cytosol] + H2O [cytosol] + Potassium [extracellular space] => ADP [cytosol] + H+ [cytosol] + Potassium [cytosol] + Phosphate [cytosol]
   Genes: WP_087432500.1 and WP_087432501.1 and WP_087432502.1

53. Lactose transport via ABC system (import) (LCTSabc)
   ATP [cytosol] + H2O [cytosol] + Lactose [extracellular space] => ADP [cytosol] + H+ [cytosol] + Lactose [cytosol] + Phosphate [cytosol]
   Genes: JSQ80_RS20530 [WP_087432802_1] and WP_087435638.1 and WP_087435639.1

54. Laminoribiose transport via ABC-transporter (LMN2abc)
   ATP [cytosol] + H2O [cytosol] + Laminaribiose [extracellular space] => ADP [cytosol] + H+ [cytosol] + Phosphate [cytosol] + Laminaribiose [cytosol]

55. L lysine transport out via proton antiport reversible (LYSt3r)
   L-Lysine [cytosol] + H+ [extracellular space] => H+ [cytosol] + L-Lysine [extracellular space]
   Genes: WP_087432029.1

56. Malate HNa lactate antiporter (MALt10)
   L-Lactate [cytosol] + Sodium [cytosol] + 2 H+ [extracellular space] + L-Malate [extracellular space] => 2 H+ [cytosol] + L-Malate [cytosol] + L-Lactate [extracellular space] + Sodium [extracellular space]
   Genes: WP_087433666.1

57. Maltose transport via ABC system (MALTabc), EC 3.6.3.19
   ATP [cytosol] + H2O [cytosol] + Maltose [extracellular space] => ADP [cytosol] + H+ [cytosol] + Maltose [cytosol] + Phosphate [cytosol]
   Genes: (WP_087432801.1 and WP_087434111.1 and WP_087434478.1) or (WP_087433457.1 and WP_087433458.1 and WP_087434087.1) or (WP_087435406.1 and WP_087435407.1 and JSQ80_RS28265 [WP_087435408_1]) or (JSQ80_RS11585 [WP_087434393_1] and WP_087434448.1 and JSQ80_RS11885 [WP_087434449_1] and WP_087434477.1)

58. MALTHPabc
   ATP [cytosol] + H2O [cytosol] + Maltoheptaose [extracellular space] => ADP [cytosol] + H+ [cytosol] + Maltoheptaose [cytosol] + Phosphate [cytosol]

59. Mannotetraose transport via ABC transporter (MANTTRabc)
   ATP [cytosol] + H2O [cytosol] + Mannotetraose [extracellular space] => ADP [cytosol] + H+ [cytosol] + Phosphate [cytosol] + Mannotetraose [cytosol]

60. L-methionine transport via ABC system (METabc)
   ATP [cytosol] + H2O [cytosol] + L-Methionine [extracellular space] => ADP [cytosol] + H+ [cytosol] + L-Methionine [cytosol] + Phosphate [cytosol]
   Genes: JSQ80_RS04965 [WP_087433260_1] and WP_087435936.1 and WP_087435937.1

61. Magnesium transport in/out via permease (no H+) (MGt5)
   Magnesium [extracellular space] => Magnesium [cytosol]
   Genes: corA [WP_087433432_1] or WP_087433469.1 or WP_087435848.1

62. Manganese transport via ABC system (MNabc), EC 3.6.3.35
   ATP [cytosol] + H2O [cytosol] + Mn2+ [extracellular space] => ADP [cytosol] + H+ [cytosol] + Mn2+ [cytosol] + Phosphate [cytosol]
   Genes: (JSQ80_RS00525 [WP_087433785_1] and JSQ80_RS06070 [WP_087435780_1]) or (WP_087435909.1 and WP_087435910.1 and WP_087435911.1 and WP_087435912.1)

63. Manganese transport in via proton symport (MNt2)
   H+ [extracellular space] + Mn2+ [extracellular space] => H+ [cytosol] + Mn2+ [cytosol]
   Genes: WP_087435729.1

64. Molybdate transport via ABC system (MOBDabc), EC 3.6.3.29
   ATP [cytosol] + H2O [cytosol] + Molybdate [extracellular space] => ADP [cytosol] + H+ [cytosol] + Molybdate [cytosol] + Phosphate [cytosol]
   Genes: JSQ80_RS14180 [WP_087434304_1] and WP_087434305.1 and WP_087434306.1

65. Sodium proton antiporter (H:NA is 2) (NAt3_2)
   Sodium [cytosol] + 2 H+ [extracellular space] => 2 H+ [cytosol] + Sodium [extracellular space]
   Genes: WP_087433890.1 or (WP_087431726.1 and WP_087432395.1)

66. Ammonia ireversible transport (periplasm) (NH4tpp_1)
   H+ [periplasm] + Ammonium [periplasm] => H+ [cytosol] + Ammonium [cytosol]
   Genes: WP_087433440.1

67. O-antigen unit (O5) translocase (OAO5t3pp)
   H+ [periplasm] + Undecaprenyl diphosphate galactose-rhamnose-mannose-abequose-acetyl [cytosol] => H+ [cytosol] + Undecaprenyl diphosphate galactose-rhamnose-mannose-abequose-acetyl [periplasm]

68. O-antigen unit (O5) translocase (OAO5t3ex)
   Undecaprenyl diphosphate galactose-rhamnose-mannose-abequose-acetyl [periplasm] => Undecaprenyl diphosphate galactose-rhamnose-mannose-abequose-acetyl [extracellular space]

69. Octadecanoate transport via proton symport (OCDCAt2pp)
   H+ [periplasm] + Octadecanoate (n-C18:0) [periplasm] => H+ [cytosol] + Octadecanoate (n-C18:0) [cytosol]

70. Octadecenoate transport via proton symport (OCDCEAt2pp)
   H+ [periplasm] + Octadecenoate (n-C18:1) [periplasm] => H+ [cytosol] + Octadecenoate (n-C18:1) [cytosol]

71. Pdima translocase (PDIMAT)
   Phthiocerol dimycocerosate A (Mtb) [cytosol] => Phthiocerol dimycocerosate A (Mtb) [extracellular space]

72. Phosphate transport via ABC system (PIabc), EC 3.6.3.27
   ATP [cytosol] + H2O [cytosol] + Phosphate [extracellular space] => ADP [cytosol] + H+ [cytosol] + 2 Phosphate [cytosol]
   Genes: WP_087435174.1 or (WP_087435174.1 and WP_087435175.1 and pstC [WP_087435176_1] and WP_087435298.1)

73. Phosphate transport in/out via three Na+ symporter (PIt7)
   3 Sodium [extracellular space] + Phosphate [extracellular space] => 3 Sodium [cytosol] + Phosphate [cytosol]
   Genes: WP_087432572.1

74. L-proline transport via ABC system (PROabc)
   ATP [cytosol] + H2O [cytosol] + L-Proline [extracellular space] => ADP [cytosol] + H+ [cytosol] + Phosphate [cytosol] + L-Proline [cytosol]
   Genes: WP_087433555.1 and WP_087433556.1

75. Putrescine transport via ABC system (PTRCabc), EC 3.6.3.31
   ATP [cytosol] + H2O [cytosol] + Putrescine [extracellular space] => ADP [cytosol] + H+ [cytosol] + Phosphate [cytosol] + Putrescine [cytosol]
   Genes: WP_087434417.1 and JSQ80_RS11715 [WP_087434418_1] and JSQ80_RS11720 [WP_087434419_1] and WP_087434420.1

76. Raffinose transport in via proton symport (RAFFINt2)
   H+ [extracellular space] + Raffinose [extracellular space] => H+ [cytosol] + Raffinose [cytosol]

77. Sulfate transport in via proton symport (SO4t2)
   H+ [extracellular space] + Sulfate [extracellular space] => H+ [cytosol] + Sulfate [cytosol]
   Genes: WP_087432794.1

78. Spermidine transport via ABC system (SPMDabc), EC 3.6.3.31
   ATP [cytosol] + H2O [cytosol] + Spermidine [extracellular space] => ADP [cytosol] + H+ [cytosol] + Phosphate [cytosol] + Spermidine [cytosol]
   Genes: WP_087434417.1 and JSQ80_RS11715 [WP_087434418_1] and JSQ80_RS11720 [WP_087434419_1] and WP_087434420.1

79. Sulfur diffusion (St)
   Sulfur [extracellular space] <=> Sulfur [cytosol]
   Genes: none (spontaneous)

80. Succinate efflux via proton symport (SUCCt2b)
   H+ [cytosol] + Succinate [cytosol] => H+ [extracellular space] + Succinate [extracellular space]
   Genes: WP_087434728.1

81. Thymidine transport in via proton symport (THMDt2)
   H+ [extracellular space] + Thymidine [extracellular space] => H+ [cytosol] + Thymidine [cytosol]
   Genes: WP_087434488.1 or WP_087435314.1

82. L threonine reversible transport via proton symport (THRt2r)
   H+ [extracellular space] + L-Threonine [extracellular space] <=> H+ [cytosol] + L-Threonine [cytosol]
   Genes: WP_087434747.1

83. Trehalose transport via PEP:Pyr PTS (TREpts), EC 2.7.1.69
   Phosphoenolpyruvate [cytosol] + Trehalose [extracellular space] => Pyruvate [cytosol] + Alpha,alpha'-Trehalose 6-phosphate [cytosol]
   Genes: JSQ80_RS11695 [WP_019421956_1] and WP_087435339.1 and WP_087435651.1

84. Uracil transport in via proton symport (URAt2)
   H+ [extracellular space] + Uracil [extracellular space] => H+ [cytosol] + Uracil [cytosol]
   Genes: uraA [WP_087432411_1]

85. Urate permease (URATEt_1)
   H+ [extracellular space] + Urate [extracellular space] <=> H+ [cytosol] + Urate [cytosol]
   Genes: WP_087432956.1

86. Xanthine transport in via proton symport (XANt2)
   H+ [extracellular space] + Xanthine [extracellular space] => H+ [cytosol] + Xanthine [cytosol]
   Genes: WP_087432956.1 or WP_087433841.1

87. Xylotriose ABC transport (XYL3abc)
   ATP [cytosol] + H2O [cytosol] + Xylotriose [extracellular space] => ADP [cytosol] + H+ [cytosol] + Phosphate [cytosol] + Xylotriose [cytosol]

88. D-xylose transport via ABC system (XYLabc)
   ATP [cytosol] + H2O [cytosol] + D-Xylose [extracellular space] => ADP [cytosol] + H+ [cytosol] + Phosphate [cytosol] + D-Xylose [cytosol]
   Genes: WP_087433585.1 and WP_087435032.1 and JSQ80_RS03480 [WP_087435217_1]

89. Xylobiose ABC transport (XYLBabc)
   ATP [cytosol] + H2O [cytosol] + Xylobiose [extracellular space] => ADP [cytosol] + H+ [cytosol] + Phosphate [cytosol] + Xylobiose [cytosol]

90. Zinc transport via ABC system (ZNabc), EC 3.6.3.5
   ATP [cytosol] + H2O [cytosol] + Zinc [extracellular space] => ADP [cytosol] + H+ [cytosol] + Phosphate [cytosol] + Zinc [cytosol]
   Genes: JSQ80_RS00525 [WP_087433785_1] and JSQ80_RS06070 [WP_087435780_1]

91. Cobalt transport via ABC system (COabc)
   ATP [cytosol] + H2O [cytosol] + Co2+ [extracellular space] => ADP [cytosol] + Co2+ [cytosol] + H+ [cytosol] + Phosphate [cytosol]
   Genes: (WP_087433911.1 and WP_087433912.1) or (WP_087433930.1 and WP_087433931.1) or (WP_087433860.1 and WP_087433861.1 and JSQ80_RS09335 [WP_087433862_1])

92. Cobalt (Co+2) transport via diffusion (extracellular to cytoplasm) (COBALTt5)
   Co2+ [cytosol] <=> Co2+ [extracellular space]
   Genes: corA [WP_087433432_1]

93. Nitrite transport in via proton symport, reversible (NO2t2r)
   H+ [extracellular space] + Nitrite [extracellular space] <=> H+ [cytosol] + Nitrite [cytosol]
   Genes: WP_087433705.1

94. Nitrite transport out via proton antiport (NO2t3)
   Nitrite [cytosol] + H+ [extracellular space] => H+ [cytosol] + Nitrite [extracellular space]
   Genes: WP_087431884.1 or WP_087433705.1

95. D-ribose transport via ABC system (RIBabc), EC 3.6.3.17
   ATP [cytosol] + H2O [cytosol] + D-Ribose [extracellular space] => ADP [cytosol] + H+ [cytosol] + Phosphate [cytosol] + D-Ribose [cytosol]
   Genes: (JSQ80_RS01325 [WP_087433584_1] and WP_087433585.1 and WP_087433687.1 and WP_087435371.1) or (WP_087433585.1 and WP_087433586.1 and WP_087433687.1 and WP_087435369.1)

96. D ribose transport out via ABC system (RIBabc1)
   ATP [cytosol] + H2O [cytosol] + D-Ribose [cytosol] => ADP [cytosol] + H+ [cytosol] + Phosphate [cytosol] + D-Ribose [extracellular space]
   Genes: WP_087433585.1 and WP_087433586.1 and WP_087433687.1 and WP_087435369.1

Genes: JSQ80_RS11695, WP_087435336.1, WP_087435339.1, WP_087432691.1, JSQ80_RS14000, WP_087433066.1, JSQ80_RS13995, WP_087432801.1, WP_087433541.1, WP_087435028.1, WP_087431792.1, WP_087432719.1, WP_087435728.1, WP_087433555.1, WP_087433556.1, WP_087435664.1, WP_087435665.1, WP_087435666.1, JSQ80_RS05335, WP_087433911.1, WP_087433912.1, WP_087433930.1, WP_087433931.1, WP_087433860.1, WP_087433861.1, JSQ80_RS09335, corA, WP_087431972.1, WP_087435038.1, WP_087434488.1, WP_087435314.1, WP_087436078.1, WP_087433621.1, WP_087434567.1, JSQ80_RS15260, WP_087434571.1, WP_087432119.1, WP_087433373.1, ychF, WP_087434538.1, WP_087434539.1, WP_087435040.1, WP_087433854.1, WP_087435023.1, WP_087433273.1, JSQ80_RS17035, JSQ80_RS19885, WP_087433216.1, WP_087434235.1, JSQ80_RS02290, WP_087434237.1, WP_087434238.1, WP_087435568.1, JSQ80_RS27390, WP_087433019.1, WP_087433818.1, WP_087435003.1, WP_087432682.1, WP_087432483.1, WP_087432484.1, WP_087432485.1, WP_087435155.1, WP_087432561.1, JSQ80_RS19145, JSQ80_RS19150, JSQ80_RS11585, WP_087434448.1, JSQ80_RS11885, WP_087434477.1, WP_087433405.1, JSQ80_RS27510, JSQ80_RS06665, WP_087432500.1, WP_087432501.1, WP_087432502.1, JSQ80_RS20530, WP_087435638.1, WP_087435639.1, WP_087432029.1, WP_087433666.1, WP_087434111.1, WP_087434478.1, WP_087433457.1, WP_087433458.1, WP_087434087.1, WP_087435406.1, WP_087435407.1, JSQ80_RS28265, JSQ80_RS04965, WP_087435936.1, WP_087435937.1, WP_087433469.1, WP_087435848.1, JSQ80_RS00525, JSQ80_RS06070, WP_087435909.1, WP_087435910.1, WP_087435911.1, WP_087435912.1, WP_087435729.1, JSQ80_RS14180, WP_087434305.1, WP_087434306.1, WP_087433890.1, WP_087431726.1, WP_087432395.1, WP_087433440.1, WP_087433705.1, WP_087431884.1, WP_087435174.1, WP_087435175.1, pstC, WP_087435298.1, WP_087432572.1, WP_087434417.1, JSQ80_RS11715, JSQ80_RS11720, WP_087434420.1, JSQ80_RS01325, WP_087433585.1, WP_087433687.1, WP_087435371.1, WP_087433586.1, WP_087435369.1, WP_087432794.1, WP_087434728.1, WP_087434747.1, WP_087435651.1, uraA, WP_087432956.1, WP_087433841.1, WP_087435032.1, JSQ80_RS03480